Pathway: Butanoate metabolism - Dreissena polymorpha (zebra mussel)
KEGG pathway dpol00650
Organism: Dreissena polymorpha (zebra mussel) (Eukaryotes > Animals > other Protostomes > Mollusks)
Projected from a reference pathway through KEGG orthologs, so not all of it need apply to this organism.
Class: Metabolism > Carbohydrate metabolism

[GABA (gamma-Aminobutyrate) shunt (module M00027, complete in this genome)]
1) L-Glutamate => 4-Aminobutanoate. L-Glutamate <=> 4-Aminobutanoate + CO2 (R00261, EC 4.1.1.15). Catalysed by glutamate decarboxylase: 127859331, 127859709.
2) 4-Aminobutanoate <=> Succinate semialdehyde. 4-Aminobutanoate + 2-Oxoglutarate <=> Succinate semialdehyde + L-Glutamate (R01648, EC 2.6.1.19). Catalysed by 4-aminobutyrate aminotransferase / (S)-3-amino-2-methylpropionate transaminase: 127868123, 127869914, 127870439.
3) Succinate semialdehyde => Succinate. Succinate semialdehyde + NAD+ + H2O <=> Succinate + NADH + H+ (R00713, EC 1.2.1.24). Catalysed by succinate-semialdehyde dehydrogenase: 127831563, 127877343.

[Ketone body biosynthesis, acetyl-CoA => acetoacetate/3-hydroxybutyrate/acetone (module M00088, partly present)]
1) Acetyl-CoA <=> Acetoacetyl-CoA. 2 Acetyl-CoA <=> CoA + Acetoacetyl-CoA (R00238, EC 2.3.1.9). Catalysed by acetyl-CoA C-acetyltransferase: 127850710, 127853282, 127853283.
2) Acetoacetyl-CoA + Acetyl-CoA => (S)-3-Hydroxy-3-methylglutaryl-CoA. (S)-3-Hydroxy-3-methylglutaryl-CoA + CoA <=> Acetyl-CoA + H2O + Acetoacetyl-CoA (R01978, EC 2.3.3.10). Catalysed by hydroxymethylglutaryl-CoA synthase: 127863113.
3) (S)-3-Hydroxy-3-methylglutaryl-CoA => Acetoacetate + Acetyl-CoA. (S)-3-Hydroxy-3-methylglutaryl-CoA <=> Acetyl-CoA + Acetoacetate (R01360, EC 4.1.3.4). Catalysed by hydroxymethylglutaryl-CoA lyase: 127857017.
4) Acetoacetate <=> (R)-3-Hydroxybutanoate. (R)-3-Hydroxybutanoate + NAD+ <=> Acetoacetate + NADH + H+ (R01361, EC 1.1.1.30). Catalysed by 3-hydroxybutyrate dehydrogenase: 127865934, 127868102, 127853000, 127836273, 127836274.
5) From the product of step 3: Acetoacetate => Acetone. Reaction R01366. No gene is listed for this step.

[Further reactions]
* Acetoacetate <=> Acetoacetyl-CoA. Succinyl-CoA + Acetoacetate <=> Succinate + Acetoacetyl-CoA (R00410, EC 2.8.3.5). Catalysed by 3-oxoacid CoA-transferase: 127847994, 127873666.
* Acetoacetate => Acetoacetyl-CoA. ATP + Acetoacetate + CoA <=> AMP + Diphosphate + Acetoacetyl-CoA (R01357, EC 6.2.1.16). Catalysed by acetoacetyl-CoA synthetase: 127838852.
* Butanoyl-CoA => Crotonoyl-CoA. Butanoyl-CoA + FAD <=> FADH2 + Crotonoyl-CoA (R01175, EC 1.3.8.1). Catalysed by butyryl-CoA dehydrogenase: 127868345.
* Butanoic acid => Butanoyl-CoA. ATP + Butanoic acid + CoA <=> AMP + Diphosphate + Butanoyl-CoA (R01176, EC 6.2.1.2). Catalysed by medium-chain acyl-CoA synthetase: 127866297, 127866313.
* Crotonoyl-CoA <=> (S)-3-Hydroxybutanoyl-CoA. (S)-3-Hydroxybutanoyl-CoA <=> Crotonoyl-CoA + H2O (R03026, EC 4.2.1.17). Catalysed by enoyl-CoA hydratase: 127863744, 127864102; enoyl-CoA hydratase / 3-hydroxyacyl-CoA dehydrogenase / 3,2-trans-enoyl-CoA isomerase: 127839426; enoyl-CoA hydratase / long-chain 3-hydroxyacyl-CoA dehydrogenase: 127861852, 127862733.
* (S)-3-Hydroxybutanoyl-CoA <=> Acetoacetyl-CoA. (S)-3-Hydroxybutanoyl-CoA + NAD+ <=> Acetoacetyl-CoA + NADH + H+ (R01975, EC 1.1.1.35). Catalysed by 3-hydroxyacyl-CoA dehydrogenase: 127868785; enoyl-CoA hydratase / 3-hydroxyacyl-CoA dehydrogenase / 3,2-trans-enoyl-CoA isomerase: 127839426.
* 2-Oxoglutarate => 2-Hydroxyglutarate. 2-Hydroxyglutarate + FAD <=> 2-Oxoglutarate + FADH2 (R03534, EC 1.1.99.2). Catalysed by 2-hydroxyglutarate dehydrogenase: 127872866.

[Modules complete in this genome]
* GABA (gamma-Aminobutyrate) shunt (M00027)
